# Apobr
Organism: Rattus norvegicus (translated from human by orthology)
Evidence: text mining, prediction, high-throughput screens or automatic expansion of pathway diagrams; not curated as such by hand
Identifier: A0A0G2K7M4

Text-mined or predicted regulation:
1. Transcription factors without a cited paper, each regulates transcription of Apobr: A0A0G2JSI8 [RegNetwork, TRED, DoRothEA confidence D]; A6K2T4, Ep300, Fos, Jun, Jund, Max, Prdm1 [ENCODE-distal]; Egr1, Ets1, Tfap2c [PAZAR, DoRothEA confidence D]; Nfe2, Usf2 [ENCODE-proximal]; Spi1 [ARACNe-GTEx, ENCODE-proximal, PAZAR, DoRothEA confidence D]